Organism: Utricularia gibba
Source: MapMan bin assignment (PLAZA 5.0)

Genes assigned to this bin (1):
- unitig_899.g15645

MapMan bin: Cell cycle organisation > organellar DNA replication > DNA gyrase complex > subunit B
Identifier: 13.5.3.2
Parent bin: Cell cycle organisation > organellar DNA replication > DNA gyrase complex
